One subsystem of 2292441.3 (emmamglass/ProbioticsAndWomensHealth), a genome-scale metabolic model of Paratractidigestivibacter faecalis: 9 reactions and 26 genes.
The model file names no subsystems; reactions are grouped by the subsystem or pathway that their identifiers have in BiGG, VMH, KEGG or MetaCyc, so a group may be only a fragment of its pathway.
Identifiers like lack:FLP15_01360 are KEGG genes, often of other species, which seem to stand in for this genome's matching genes.

1. Protein-N(pai)-phosphohistidine:N-Acetyl-D-galactosamine N(pai)-phosphotransferase, EC 2.7.1.69
   N-Acetyl-beta-D-galactosamine + Protein N-pros-phosphohistidine ⇌ N-Acetyl-D-galactosamine 6-phosphate + Protein histidine  (cytosol)
   Genes: lack:FLP15_01360 or esg:EsVE80_19210 or vig:BKP57_07760 or cgo:Corgl_0407 or apv:Apar_1068 or esg:EsVE80_19200

2. Protein-N(Pai)-Phosphohistidine:D-Galactosamine N(Pai)-Phosphotransferase, EC 2.7.1.69
   D-Chondrosamine + Protein N-pros-phosphohistidine ⇌ D-Galactosamine 6-phosphate + Protein histidine  (cytosol)
   Genes: lack:FLP15_01360 or ppe:PEPE_0171 or apv:Apar_1068

3. Protein-N(pai)-phosphohistidine:sugar N(pai)-phosphotransferase, EC 2.7.1.69
   beta-Lactose + Protein N-pros-phosphohistidine ⇌ Lactose-6-phosphate + Protein histidine  (cytosol)
   Genes: str:Sterm_3457 or lpap:LBPC_0582

4. Protein-N(pai)-phosphohistidine:sugar N(pai)-phosphotransferase, EC 2.7.1.69
   Dulcose + Protein N-pros-phosphohistidine ⇌ Galactitol 1-phosphate + Protein histidine  (cytosol)
   Genes: tpy:CQ11_06570 or cgo:Corgl_1277 or cgo:Corgl_1275 or hals:D7D81_09225 or pcat:Pcatena_12370 or ols:Olsu_0109 or cbol:CGC65_22160 or cbol:CGC65_22155 or ols:Olsu_0113 or cgo:Corgl_1276

5. ATP:D-tagatose-6-phosphate 1-phosphotransferase, EC 2.7.1.11, 2.7.1.144, 2.7.1.56
   D-Tagatose 6-phosphate + ATP ⇌ D-Tagatose 1,6-biphosphate + ADP + H+  (cytosol)
   Genes: pcat:Pcatena_03820 or caer:CSV91_06160 or ols:Olsu_0493

6. D-Tagatose 1,6-Bisphosphate D-Glyceraldehyde-3-Phosphate-Lyase (Glycerone-Phosphate-Forming), EC 4.1.2.40
   D-Tagatose 1,6-biphosphate ⇌ Glycerone-phosphate + Glyceraldehyde3-phosphate  (cytosol)
   Genes: ols:Olsu_0537

7. 4-epimerase, EC 5.1.3.2
   UDP-glucose ⇌ UDP-galactose  (cytosol)
   Genes: pcat:Pcatena_13240

8. UDP-D-galactopyranose furanomutase, EC 5.4.99.9
   UDP-galactose ⇌ UDP-D-galacto-1,4-furanose  (cytosol)
   Genes: pcat:Pcatena_07010

9. D-Galactonate hydro-lyase, EC 4.2.1.6
   D-Galactonate → 2-Dehydro-3-deoxy-D-galactonate + H2O  (cytosol)
   Genes: ssm:Spirs_0825

Subsystem: Galactose metabolism